Organism: Serinicoccus hydrothermalis JLT9, genome GCF_001685415.1 (Actinomycetota); 9 of 10 orthologous groups of one pathway present.

- PyrB, Asparta (COG0540; Hte carbamoyltransferase, catalytic subunit): SGUI_RS01000 (WP_066635120.1, 310 aa)
- AllB, Dihydroorotase (COG0044; EC 3.5.2.3): SGUI_RS01005 (WP_066635123.1, 444 aa), SGUI_RS11165 (WP_066640111.1, 455 aa)
- PyrD, Dihydroorotate dehydrogenase (COG0167; EC 1.3.5.2): SGUI_RS15765 (WP_083190745.1, 366 aa)
- PyrE, Orotate phosphoribosyltransferase (COG0461; EC 2.4.2.10): SGUI_RS07845 (WP_066643025.1, 182 aa)
- PyrF, Orotidine-5'-phosphate decarboxylase (COG0284; EC 4.1.1.23): SGUI_RS01030 (WP_066635141.1, 289 aa)
- Adk, Adenylate kinase (COG0563; EC 2.7.4.3): SGUI_RS14915 (WP_066641588.1, 201 aa), SGUI_RS16335 (WP_066642072.1, 185 aa)
- PyrH, Uridylate kinase (COG0528; EC 2.7.4.22): SGUI_RS16835 (WP_066642343.1, 253 aa)
- Ndk, Nucleoside diphosphate kinase (COG0105; EC 2.7.4.6): SGUI_RS05525 (WP_066637302.1, 147 aa)
- PyrG, CTP synthase (UTP-ammonia lyase) (COG0504; EC 6.3.4.2): SGUI_RS00905 (WP_066635064.1, 566 aa)
Not found in this genome: PyrC (COG0418)

Pathway or system: Pyrimidine biosynthesis.
